# Homologous recombination - Spirosoma rhododendri
KEGG pathway srho03440
Organism: Spirosoma rhododendri (Prokaryotes > Bacteria > Bacteroidota > Spirosoma)
Projected from a reference pathway through KEGG orthologs, so not all of it need apply to this organism.
Class: Genetic Information Processing > Replication and repair

Genes:
* recJ (HH216_23685): single-stranded-DNA-specific exonuclease RecJ [K07462; EC 3.1.-.-]
* HH216_10025: single-stranded DNA-binding protein [K03111]
* recF (HH216_05645): DNA replication and repair protein RecF [K03629]
* recO (HH216_23705): DNA repair protein RecO [K03584]
* recR (HH216_18115): recombination protein RecR [K06187]
* recA (HH216_03720): recombinase RecA [K03553]
* ruvA (HH216_10240): Holliday junction branch migration protein RuvA [K03550]
* ruvB (HH216_04480): Holliday junction branch migration DNA helicase RuvB [K03551; EC 5.6.2.4]
* ruvC (HH216_16730): crossover junction endodeoxyribonuclease RuvC [K01159; EC 3.1.21.10]
* HH216_08855: transcriptional regulator [K03655; EC 5.6.2.4]
* recG (HH216_12345): ATP-dependent DNA helicase RecG [K03655; EC 5.6.2.4]
* dnaN (HH216_06760): DNA polymerase III subunit beta [K02338; EC 2.7.7.7]
* HH216_18965: DNA polymerase III subunit gamma/tau [K02343; EC 2.7.7.7]
* holA (HH216_16250): DNA polymerase III subunit delta [K02340; EC 2.7.7.7]
* HH216_08275: DNA polymerase III subunit delta [K02341; EC 2.7.7.7]
* HH216_05285: 3'-5' exonuclease [K02342; EC 2.7.7.7]
* HH216_07430: 3'-5' exonuclease [K02342; EC 2.7.7.7]
* HH216_13580: 3'-5' exonuclease [K02342; EC 2.7.7.7]
* priA (HH216_04150): primosomal protein N' [K04066; EC 5.6.2.4]
